# Tyrosine metabolism - Alkalilimnicola ehrlichii
KEGG pathway aeh00350
Organism: Alkalilimnicola ehrlichii (Prokaryotes > Bacteria > other Gammaproteobacteria > Alkalilimnicola)
Derived from the reference map by orthology, which does not show that the pathway is active here.
Class: Metabolism > Amino acid metabolism

## Reactions
  L-Tyrosine <=> 3-(4-Hydroxyphenyl)pyruvate. L-Tyrosine + 2-Oxoglutarate <=> 3-(4-Hydroxyphenyl)pyruvate + L-Glutamate (R00734, EC 2.6.1.1, 2.6.1.9). Catalysed by aspartate aminotransferase: Mlg_1087, Mlg_2554; histidinol-phosphate aminotransferase: Mlg_0927, Mlg_2214.
  Succinate semialdehyde => Succinate. Succinate semialdehyde + NAD+ + H2O <=> Succinate + NADH + H+ (R00713, EC 1.2.1.16). Catalysed by succinate-semialdehyde dehydrogenase / glutarate-semialdehyde dehydrogenase: Mlg_0875.
  Succinate semialdehyde => Succinate. Succinate semialdehyde + NADP+ + H2O <=> Succinate + NADPH + H+ (R00714, EC 1.2.1.16, 1.2.1.79). Catalysed by succinate-semialdehyde dehydrogenase / glutarate-semialdehyde dehydrogenase: Mlg_0875.
  3,4-Dihydroxyphenylethyleneglycol <=> 3,4-Dihydroxymandelaldehyde. 3,4-Dihydroxyphenylethyleneglycol + NAD+ <=> 3,4-Dihydroxymandelaldehyde + NADH + H+ (R04880, EC 1.1.1.1). Catalysed by alcohol dehydrogenase, propanol-preferring: Mlg_1412.
